Sphingomonas changnyeongensis C33
=================================

Carbohydrate-active enzymes of this genome, by CAZy family (locus or protein name [GenBank protein]).
Taxonomy ID: 2698679
Lineage: cellular organisms; Bacteria; Pseudomonadati; Pseudomonadota; Alphaproteobacteria; Sphingomonadales; Sphingomonadaceae; Sphingomonas
Glycoside Hydrolases (GH) in 12 proteins; GlycosylTransferases (GT) in 11 proteins; Carbohydrate Esterases (CE) in 1 proteins

GH3 (1): GVO57_00505 (NagZ) [QHL89584.1]
GH13 (1): GVO57_07995 [QHL90785.1]
GH20 (1): GVO57_10915 [QHL91230.1]
GH23 (3): GVO57_08140 [QHL90801.1]; GVO57_12720 [QHL91508.1]; GVO57_04085 [QHL90163.1]
GH102 (1): GVO57_12615 [QHL91492.1]
GH103 (1): GVO57_10500 [QHL91921.1]
GH108 (2): GVO57_07500 [QHL90710.1]; GVO57_04715 [QHL90268.1]
GH171 (1): GVO57_12360 [QHL91969.1]
GH188 (1): GVO57_11240 [QHL91280.1]
GT1 (2): GVO57_03820 [QHL90120.1]; GVO57_10560 [QHL91178.1]
GT2 (5): GVO57_03805 [QHL90117.1]; GVO57_04650 [QHL90256.1]; GVO57_03800 [QHL90116.1]; GVO57_04470 [QHL90226.1]; GVO57_05675 [QHL90420.1]
GT4 (1): GVO57_01920 [QHL89808.1]
GT51 (3): GVO57_01065 [QHL89667.1]; GVO57_03470 [QHL90061.1]; GVO57_12665 [QHL91501.1]
CE9 (1): GVO57_10895 (NagA) [QHL91228.1]